A KEGG organism pathway
Organism: Fulvia fulva (Eukaryotes > Fungi > Ascomycetes > Dothideomycetes)
The steps and any description are KEGG's general ones. This genome's genes are matched to them by orthology.

Interactions and regulation (reference wiring, genes placed by orthology):
- CLAFUR5_13837 [CSNK1] inhibits CLAFUR5_00405 [STE2] and CLAFUR5_06917 [STE3] by phosphorylation.
- CLAFUR5_13589 [NEDD4] inhibits CLAFUR5_00405 [STE2] and CLAFUR5_06917 [STE3] by ubiquitination.
- CLAFUR5_02619 [RGA1_2] inhibits CLAFUR5_06098 [CDC42].
- CLAFUR5_06098 [CDC42] activates the complex of CLAFUR5_00712 [PAK1] + CLAFUR5_07645 [CLA4] and CLAFUR5_03386 [BNI1].
- CLAFUR5_08686 [BEM1] binds CLAFUR5_06098 [CDC42], the complex of CLAFUR5_00712 [PAK1] + CLAFUR5_07645 [CLA4] and CLAFUR5_05622 [CDC24].
- CLAFUR5_05622 [CDC24] activates CLAFUR5_06098 [CDC42].
- CLAFUR5_00712 [PAK1] activates CLAFUR5_01454 [STE11] by phosphorylation.
- CLAFUR5_01454 [STE11] activates CLAFUR5_04571 [STE7] by phosphorylation.
- CLAFUR5_04571 [STE7] activates CLAFUR5_09026 [ERK] by phosphorylation.
- CLAFUR5_09026 [ERK] activates CLAFUR5_03386 [BNI1] and CLAFUR5_07441 [STE12] by phosphorylation.
- CLAFUR5_07441 [STE12] binds CLAFUR5_02160 [MCM1].
- CLAFUR5_03730 [STE50] binds CLAFUR5_01454 [STE11].
- CLAFUR5_09896 [PTP2_3] inhibits CLAFUR5_09026 [ERK] by dephosphorylation.
- CLAFUR5_01334 [MSG5] inhibits CLAFUR5_09026 [ERK] by dephosphorylation.
- The complex of CLAFUR5_01733 [GNG] + CLAFUR5_02997 [GNB1] activates the complex of CLAFUR5_00712 [PAK1] + CLAFUR5_07645 [CLA4].
- CLAFUR5_11991 [PDPK1] activates CLAFUR5_11277 [PRKCA] by phosphorylation.
- CLAFUR5_09896 [PTP2_3] inhibits CLAFUR5_12136 [MAPK7] by dephosphorylation.
- CLAFUR5_12136 [MAPK7] activates CLAFUR5_08300 [RLM1] by phosphorylation.
- CLAFUR5_12136 [MAPK7] activates CLAFUR5_10462 [PAF1].
- CLAFUR5_12136 [MAPK7] indirectly inhibits CLAFUR5_09112 [MIH1].
- CLAFUR5_09112 [MIH1] activates the complex of CLAFUR5_00088 [CDC28] + CLAFUR5_00117 [CLB2] by dephosphorylation.
- CLAFUR5_10462 [PAF1] induces expression of CLAFUR5_13001 [1,3-beta-glucan synthase].
- CLAFUR5_08300 [RLM1] induces expression of CLAFUR5_13001 [1,3-beta-glucan synthase].
- CLAFUR5_01334 [MSG5] inhibits CLAFUR5_12136 [MAPK7] by dephosphorylation.
- CLAFUR5_05979 [WSC]/CLAFUR5_13146 [WSC] activates CLAFUR5_05744 [ROM1_2].
- CLAFUR5_05744 [ROM1_2] activates CLAFUR5_13871 [RHOA].
- CLAFUR5_13871 [RHOA] activates CLAFUR5_11277 [PRKCA] and CLAFUR5_03386 [BNI1].
- CLAFUR5_01261 [SAC7] inhibits CLAFUR5_13871 [RHOA].
- CLAFUR5_02234 [MKK1_2] activates CLAFUR5_12136 [MAPK7] by phosphorylation.
- CLAFUR5_05619 [SHO1] activates CLAFUR5_06098 [CDC42].
- CLAFUR5_05619 [SHO1] binds CLAFUR5_01454 [STE11], CLAFUR5_03730 [STE50] and CLAFUR5_03406 [PBS2].
- CLAFUR5_06098 [CDC42] activates the complex of CLAFUR5_07645 [CLA4] + CLAFUR5_00712 [PAK1].
- CLAFUR5_06098 [CDC42] binds CLAFUR5_03730 [STE50].
- The complex of CLAFUR5_07645 [CLA4] + CLAFUR5_00712 [PAK1] activates CLAFUR5_01454 [STE11] by phosphorylation.
- CLAFUR5_01454 [STE11] activates CLAFUR5_03406 [PBS2] by phosphorylation.
- CLAFUR5_03406 [PBS2] activates CLAFUR5_03340 [P38] by phosphorylation.
- CLAFUR5_03340 [P38] activates CLAFUR5_02813 [MSN2_4] by phosphorylation.
- CLAFUR5_03340 [P38] inhibits CLAFUR5_04632 [SKO1] and CLAFUR5_11030 [PRMT5] by phosphorylation.
- CLAFUR5_02813 [MSN2_4] binds CLAFUR5_02160 [MCM1].
- CLAFUR5_02813 [MSN2_4] induces expression of CLAFUR5_04471 [katE] group (CLAFUR5_04471 [katE], CLAFUR5_05660 [katE], CLAFUR5_06233 [katE], CLAFUR5_08278 [katE], CLAFUR5_00379 [katE]).
- CLAFUR5_04632 [SKO1] activates CLAFUR5_07411 [TUP1].
- CLAFUR5_11030 [PRMT5] inhibits CLAFUR5_09402 [SWE1].
- CLAFUR5_09402 [SWE1] inhibits the complex of CLAFUR5_00088 [CDC28] + CLAFUR5_00117 [CLB2] by phosphorylation.
- CLAFUR5_12039 [OPY2] binds CLAFUR5_03730 [STE50].
- CLAFUR5_12130 [SLN1]/CLAFUR5_12739 [SLN1] activates CLAFUR5_01337 [YPD1] by phosphorylation.
- CLAFUR5_01337 [YPD1] inhibits CLAFUR5_05694 [SSK1] by phosphorylation.
- CLAFUR5_05694 [SSK1] activates CLAFUR5_01005 [SSK2] by phosphorylation.
- CLAFUR5_01005 [SSK2] activates CLAFUR5_03406 [PBS2] by phosphorylation.
- CLAFUR5_03087 [PTC1] inhibits CLAFUR5_03340 [P38] by dephosphorylation.
- CLAFUR5_09896 [PTP2_3] inhibits CLAFUR5_03340 [P38] by dephosphorylation.
- CLAFUR5_05619 [SHO1] activates CLAFUR5_05622 [CDC24].
- CLAFUR5_06098 [CDC42] activates CLAFUR5_00712 [PAK1] and CLAFUR5_04638 [YWHAE]/CLAFUR5_04944 [YWHAE].
- CLAFUR5_04638 [YWHAE]/CLAFUR5_04944 [YWHAE] activates CLAFUR5_00712 [PAK1].
- CLAFUR5_03730 [STE50] activates CLAFUR5_01454 [STE11].
- CLAFUR5_12039 [OPY2] activates CLAFUR5_03730 [STE50].
- CLAFUR5_07441 [STE12] binds CLAFUR5_11781 [TEAD].

Genes:
- CLAFUR5_00405: Pheromone P-factor receptor [K11213]
- CLAFUR5_06917: Pheromone B alpha 3 receptor [K04627]
- CLAFUR5_13837: Casein kinase I 1 [K02218; EC 2.7.11.1]
- CLAFUR5_13589: putative E3 ubiquitin-protein ligase HulA [K10591; EC 2.3.2.26]
- CLAFUR5_02997: Guanine nucleotide-binding protein subunit beta [K04536]
- CLAFUR5_01733: Guanine nucleotide-binding protein subunit gamma [K07973]
- CLAFUR5_13970: Developmental regulator FlbA [K19838]
- CLAFUR5_05622: Rho guanine nucleotide exchange factor scd1 [K11236]
- CLAFUR5_06098: Cell division control protein 42 [K04393]
- CLAFUR5_02619: Rho GTPase-activating protein 15 [K19839]
- CLAFUR5_08686: uncharacterized protein [K11237]
- CLAFUR5_00712: Serine/threonine-protein kinase ste20 [K04409; EC 2.7.11.1]
- CLAFUR5_07645: Serine/threonine-protein kinase CLA4 [K19833; EC 2.7.11.1]
- CLAFUR5_03386: Cytokinesis protein SepA [K11238]
- CLAFUR5_01454: Mitogen-activated protein kinase kinae kinase MST11 [K11228; EC 2.7.11.25]
- CLAFUR5_03730: Mitogen-activated protein kinase adapter protein [K19841]
- CLAFUR5_04571: Mitogen-activated protein kinase kinae MST7 [K11226; EC 2.7.12.2]
- CLAFUR5_09026: Mitogen-activated protein kinase [K04371; EC 2.7.11.24]
- CLAFUR5_09896: Tyrosine-protein phosphatase non-receptor type 6 [K19806; EC 3.1.3.48]
- CLAFUR5_01334: Tyrosine-protein phosphatase pmp1 [K11240; EC 3.1.3.48]
- CLAFUR5_07441: Transcription factor SteA [K11215]
- CLAFUR5_02160: Transcription factor of morphogenesis MCM1 [K12412]
- CLAFUR5_00088: Cyclin-dependent kinase 1 [K04563; EC 2.7.11.22]
- CLAFUR5_05979: Cell wall integrity and stress response component 4 [K11244]
- CLAFUR5_13146: uncharacterized protein [K11244]
- CLAFUR5_05744: Rho1 guanine nucleotide exchange factor 1 [K19842]
- CLAFUR5_04696: Phosphatidylinositol 4-kinase STT4 [K00888; EC 2.7.1.67]
- CLAFUR5_13085: Phosphatidylinositol 4-phosphate 5-kinase its3 [K00889; EC 2.7.1.68]
- CLAFUR5_13871: GTP-binding protein RhoA [K04513]
- CLAFUR5_01261: Rho-GTPase-activating protein 5 [K19845]
- CLAFUR5_11277: uncharacterized protein [K02677; EC 2.7.11.13]
- CLAFUR5_11991: Serine/threonine-protein kinase ksg1 [K06276; EC 2.7.11.1]
- CLAFUR5_02234: Mitogen-activated protein kinase kinae MKK2 [K08294; EC 2.7.12.2]
- CLAFUR5_12136: Mitogen-activated protein kinase MPS1 [K04464; EC 2.7.11.24]
- CLAFUR5_08300: MADS-box MEF2 type transcription factor MIG1 [K09265]
- CLAFUR5_13001: 1,3-beta-glucan synthase component FKS1 [K00706; EC 2.4.1.34]
- CLAFUR5_10462: RNA polymerase II-associated protein 1 [K15174]
- CLAFUR5_09112: M-phase inducer phosphatase [K02555; EC 3.1.3.48]
- CLAFUR5_00117: G2/mitotic-specific cyclin-B [K23469]
- CLAFUR5_05619: High osmolarity signaling protein SHO1A [K11246]
- CLAFUR5_12039: uncharacterized protein [K19850]
- CLAFUR5_12130: Two-component system protein B [K11231; EC 2.7.13.3]
- CLAFUR5_12739: Two-component system protein B [K11231; EC 2.7.13.3]
- CLAFUR5_01337: Multistep phosphorelay regulator 1 [K11232]
- CLAFUR5_05694: Response regulator mcs4 [K11233]
- CLAFUR5_01005: MAP kinase kinase kinase wis4 [K11230; EC 2.7.11.25]
- CLAFUR5_03406: Protein kinase [K11227; EC 2.7.12.2]
- CLAFUR5_03340: Mitogen-activated protein kinase Hog1 [K04441; EC 2.7.11.24]
- CLAFUR5_03087: uncharacterized protein [K19704; EC 3.1.3.16]
- CLAFUR5_04795: Glycerol-3-phosphate dehydrogenase [NAD(+)] [K00006; EC 1.1.1.8]
- CLAFUR5_02813: uncharacterized protein [K09468]
- CLAFUR5_04471: Catalase-1 [K03781; EC 1.11.1.6]
- CLAFUR5_05660: Catalase [K03781; EC 1.11.1.6]
- CLAFUR5_06233: Vegetative catalase [K03781; EC 1.11.1.6]
- CLAFUR5_08278: Catalase [K03781; EC 1.11.1.6]
- CLAFUR5_00379: Catalase-related peroxidase [K03781; EC 1.11.1.6]
- CLAFUR5_04632: Cyclic AMP-dependent transcription factor ATF-2 [K09051]
- CLAFUR5_07411: Transcriptional repressor rco-1 [K06666]
- CLAFUR5_11030: Arginine N-methyltransferase [K02516; EC 2.1.1.320]
- CLAFUR5_09402: Mitosis inhibitor protein kinase wee1 [K03114; EC 2.7.11.1]
- CLAFUR5_04638: 14-3-3 family protein ArtA [K06630]
- CLAFUR5_04944: uncharacterized protein [K06630]
- CLAFUR5_11781: Conidiophore development regulator AbaA [K09448]

This pathway is MAPK signaling pathway - yeast - Fulvia fulva.
KEGG pathway ffu04011
Class: Environmental Information Processing > Signal transduction

The S. cerevisiae genome encodes multiple MAP kinase orthologs. One (Fus3) mediates cellular response to peptide pheromones. Another (Kss1) permits adjustment to nutrient limiting conditions. A third (Hog1) is necessary for survival under hyperosmotic conditions. A fourth (Slt2/Mpk1) is required for repair of injuries to the cell wall. As in mammalian cells, these pathways consist of a conserved module in which three kinases phosphorylate each other in sequence. The MAPK is phosphorylated by the MAPK/ERK kinase (MAPKK/MEK), which is itself phosphorylated by a MEK kinase (MAPKKK/MEKK).
